Organism: Scrofimicrobium canadense. Proteins placed by automatic annotation (unreviewed entries).

Sub-pathway: dUMP from dCTP
Step 1 of 1: dCTP deaminase (dUMP-forming) (EC 3.5.4.30). Genes: dcd (FYJ24_04815, A0A6N7W7H7)
  dCTP + 2 H2O = dUMP + NH4(+) + diphosphate [RHEA:19205]

Pathway: dUMP biosynthesis (pyrimidine metabolism) in Scrofimicrobium canadense.
